Organism: Homo sapiens
Category: Metabolite Pathway / Metabolic

## Reactions among these elements
1. Malonyl-CoA => Acetyl-CoA + Carbon dioxide; catalysed by Malonyl-CoA decarboxylase, mitochondrial (MLYCD)
2. Acetyl-CoA + L-Carnitine <=> L-Acetylcarnitine + Coenzyme A; catalysed by Carnitine O-acetyltransferase (CRAT)
3. L-Acetylcarnitine + L-Carnitine => Acetyl-CoA + Coenzyme A; catalysed by Carnitine O-acetyltransferase (CRAT)
4. Acetyl-CoA => Malonyl-CoA; catalysed by Acetyl-CoA carboxylase 1 (ACACA)

## Proteins
Carnitine O-palmitoyltransferase 1, liver isoform (CPT1A, P50416); Long-chain fatty acid transport protein 1 (SLC27A1, Q6PCB7); Mitochondrial carnitine/acylcarnitine carrier protein (SLC25A20, O43772); Long-chain-fatty-acid--CoA ligase 1 (ACSL1, P33121); Acetyl-CoA carboxylase 1 (ACACA, Q13085); Malonyl-CoA decarboxylase, mitochondrial (MLYCD, O95822); Carnitine O-palmitoyltransferase 2, mitochondrial (CPT2, P23786); Carnitine O-acetyltransferase (CRAT, P43155); Transporter

## Genes in the diagram
SLC22A5

## Compounds and other labels in the diagram
Acetyl-CoA; Adenosine monophosphate; Adenosine triphosphate; Biotin; Carbon dioxide; Coenzyme A; Fatty Acids; L-Acetylcarnitine; L-Carnitine; Magnesium; Malonyl-CoA; Manganese; Pyrophosphate

## Summary
nona-5,7-dienoylcarnitine is an acylcarnitine. The general role of acylcarnitines is to transport acyl-groups, organic acids and fatty acids, from the cytoplasm into the mitochondria so that they can be broken down to produce energy. As part of this process, nona-5,7-dienoic acid is first transported into the cell via the long-chain fatty acid transport protein 1 (FATP1). Once inside the cell it undergoes a reaction to form an acyl-CoA derivative called nona-5,7-dienoyl-CoA. This reaction is facilitated by the long-chain fatty-acid CoA ligase 1 protein, which adds a CoA moiety to appropriate acyl groups. Many acyl-CoA groups will then further react with other zwitterionic compounds such as carnitine (to form acylcarnitines) and amino acids (to form acyl amides). The carnitine needed to form acylcarnitines inside the cell is transported into the cell by the organic cation/carnitine transporter 2. In forming an acylcarnitine derivative, nona-5,7-dienoyl-CoA reacts with L-carnitine to form nona-5,7-dienoylcarnitine. This reaction is catalyzed by carnitine O-palmitoyltransferase. This enzyme resides in the mitochondrial outer membrane. While this reaction takes place, the nona-5,7-dienoylcarnitine is moved into the mitochondrial intermembrane space. Following the reaction, the newly synthesized acylcarnitine is transported into the mitochondrial matrix by a mitochondrial carnitine/acylcarnitine carrier protein found in the mitochondrial inner membrane. Once in the matrix, nona-5,7-dienoylcarnitine can react with the carnitine O-palmitoyltransferase 2 enzyme found in the mitochondrial inner membrane to once again form nona-5,7-dienoyl-CoA and L-carnitine. nona-5,7-dienoyl-CoA then enters into the mitochondrial beta-oxidation pathway to form aceytl-CoA. Acetyl-CoA can go on to enter the TCA cycle, or it can react with L-carnitine to form L-acetylcarnitine in a reaction catalyzed by Carnitine O-acetyltransferase. This reaction can occur in both directions, and L-acetylcarnitine and CoA can react to form acetyl-CoA and L-carnitine in certain circumstances. Finally, acetyl-CoA in the cytosol can be catalyzed by acetyl-CoA carboxylase 1 to form malonyl-CoA, which inhibits the action of carnitine O-palmitoyltransferase 1, thereby preventing nona-5,7-dienoylcarnitine from forming and thereby preventing it from being transported into the mitochondria.

## References
PMID 1607358, PMID 8584017, PMID 14702039, PMID 12189492, PMID 7892212

Pathway: Acylcarnitine nona-5,7-dienoylcarnitine (SMP0123431, PW124887)